# Bordetella parapertussis H242

Carbohydrate-active enzymes of this genome, by CAZy family (locus or protein name [GenBank protein]).
Taxonomy ID: 519
Lineage: cellular organisms; Bacteria; Pseudomonadati; Pseudomonadota; Betaproteobacteria; Burkholderiales; Alcaligenaceae; Bordetella
Glycoside Hydrolases (GH) in 15 proteins; GlycosylTransferases (GT) in 39 proteins; Carbohydrate Esterases (CE) in 3 proteins; Carbohydrate-Binding Modules (CBM) in 5 proteins

GH3 (1): FYA56_13125 (NagZ) [QGE50634.1]
GH23 (2): FYA56_05890 [QGE49369.1]; FYA56_01045 [QGE48501.1]
GH23+CBM50+CBM50 (1): FYA56_19560 [QGE51785.1]
GH31 (1): FYA56_18960 [QGE51681.1]
GH73 (1): FYA56_14510 (FlgJ) [QGE50871.1]
GH77 (1): FYA56_07330 (MalQ) [QGE49621.1]
GH102 (1): FYA56_21130 [QGE52075.1]
GH103 (2): FYA56_15875 (MltB) [QGE51108.1]; FYA56_16170 [QGE51159.1]
GHnc (3): FYA56_09895 [QGE50055.1]; FYA56_20580 [QGE51975.1]; FYA56_14185 (MltG) [QGE50813.1]
GT1 (1): FYA56_02465 [QGE48765.1]
GT2 (5): FYA56_10300 (PgaC) [QGE50122.1]; FYA56_13420 [QGE50682.1]; FYA56_06995 [QGE49562.1]; FYA56_18290 [QGE51558.1]; FYA56_19495 [QGE51773.1]
GT4 (16): FYA56_00465 [QGE48392.1]; FYA56_13415 [QGE50681.1]; FYA56_00770 [QGE48449.1]; FYA56_01110 [QGE48514.1]; FYA56_04045 [QGE49042.1]; FYA56_13430 [QGE50684.1]; FYA56_01005 [QGE48493.1]; FYA56_07015 [QGE49566.1]; FYA56_04060 [QGE49045.1]; FYA56_00705 [QGE48438.1]; FYA56_04065 [QGE49046.1]; FYA56_13400 [QGE50678.1]; FYA56_00785 [QGE48452.1]; FYA56_04055 [QGE49044.1]; FYA56_21500 [QGE52143.1]; FYA56_00750 [QGE52335.1]
GT5 (1): FYA56_07370 (GlgA) [QGE49623.1]
GT9 (2): FYA56_13385 [QGE50675.1]; FYA56_00810 (WaaC) [QGE48457.1]
GT19 (1): FYA56_14275 (LpxB) [QGE50828.1]
GT28 (1): FYA56_19090 (MurG) [QGE51706.1]
GT30 (1): FYA56_00815 [QGE48458.1]
GT51 (4): FYA56_00380 [QGE48376.1]; FYA56_13815 [QGE50753.1]; FYA56_08960 (PbpC) [QGE49889.1]; FYA56_20010 (MtgA) [QGE51868.1]
GT104 (1): FYA56_09915 (EarP) [QGE50059.1]
GT119 (2): FYA56_19095 (FtsW) [QGE51707.1]; FYA56_20645 (RodA) [QGE51987.1]
GT121 (1): FYA56_17670 [QGE51441.1]
GTnc (3): FYA56_00680 [QGE48433.1]; FYA56_00745 [QGE48445.1]; FYA56_17675 [QGE51442.1]
CE4 (1): FYA56_03515 [QGE48949.1]
CE4+GH153 (1): FYA56_10295 (PgaB) [QGE50121.1]
CE11 (1): FYA56_19060 [QGE51700.1]
CBM48+GH13 (1): FYA56_07355 (GlgB) [QGE49622.1]
CBM50 (3): FYA56_06565 [QGE49490.1]; FYA56_02575 (LysM) [QGE48782.1]; FYA56_00115 [QGE48325.1]